7,8-dihydroneopterin triphosphate biosynthesis in Hymenobacter perfusus

Class: Cofactor biosynthesis. Proteins placed by automatic annotation (unreviewed entries).

Sub-pathway: 7,8-dihydroneopterin triphosphate from GTP
Step 1 of 1: GTP cyclohydrolase I (EC 3.5.4.16). Genes: folE (EI293_01035, A0A428KHF0)
  GTP + H2O = 7,8-dihydroneopterin 3'-triphosphate + formate + H(+) [RHEA:17473]
